# Streptomycin biosynthesis - Serratia sarumanii
KEGG pathway ssar00521
Organism: Serratia sarumanii (Prokaryotes > Bacteria > Enterobacteria > Serratia)
Genes are placed on KEGG's reference pathway by orthology. The organism may not use every step.
Only part of this genome's gene assignments is listed here.
Class: Metabolism > Biosynthesis of other secondary metabolites

dTDP-L-Rha biosynthesis, Glc-1P => dTDP-L-Rha (module M00793, complete in this genome):
(1) D-Glucose 1-phosphate => dTDP-glucose. dTTP + D-Glucose 1-phosphate <=> Diphosphate + dTDP-glucose (R02328, EC 2.7.7.24). Catalysed by glucose-1-phosphate thymidylyltransferase: rfbA (SSARUM_000127).
(2) dTDP-glucose => dTDP-4-oxo-6-deoxy-D-glucose. dTDP-glucose <=> dTDP-4-oxo-6-deoxy-D-glucose + H2O (R06513, EC 4.2.1.46). Catalysed by dTDP-glucose 4,6-dehydratase: rffG (SSARUM_000126).
(3) dTDP-4-oxo-6-deoxy-D-glucose <=> dTDP-4-dehydro-beta-L-rhamnose (R06514, EC 5.1.3.13). Catalysed by dTDP-4-dehydrorhamnose 3,5-epimerase: rfbC (SSARUM_001536).
(4) dTDP-4-dehydro-beta-L-rhamnose => dTDP-L-rhamnose. dTDP-L-rhamnose + NADP+ <=> dTDP-4-dehydro-beta-L-rhamnose + NADPH + H+ (R02777, EC 1.1.1.133). Catalysed by dTDP-4-dehydrorhamnose reductase: rfbD (SSARUM_001537).

Further reactions:
  D-Glucose 1-phosphate <=> D-Glucose 6-phosphate (R08639, EC 5.4.2.2). Catalysed by phosphoglucomutase: pgm (SSARUM_001148).
  1D-myo-Inositol 3-phosphate => myo-Inositol. 1D-myo-Inositol 3-phosphate + H2O <=> myo-Inositol + Orthophosphate (R01187, EC 3.1.3.25). Catalysed by myo-inositol-1(or 4)-monophosphatase: SSARUM_002434, suhB (SSARUM_003616).
  myo-Inositol => 2,4,6/3,5-Pentahydroxycyclohexanone. myo-Inositol + NAD+ <=> 2,4,6/3,5-Pentahydroxycyclohexanone + NADH + H+ (R01183, EC 1.1.1.18). Catalysed by myo-inositol 2-dehydrogenase / D-chiro-inositol 1-dehydrogenase: SSARUM_004524.
  D-Glucose => D-Glucose 6-phosphate. ATP + D-Glucose <=> ADP + D-Glucose 6-phosphate (R00299, EC 2.7.1.2). Catalysed by glucokinase: glk (SSARUM_003395).

Modules complete in this genome:
  dTDP-L-Rha biosynthesis, Glc-1P => dTDP-L-Rha (M00793)
